A KEGG organism pathway
Organism: Flavobacterium psychrophilum CSF259-93 (Prokaryotes > Bacteria > Bacteroidota > Flavobacterium)
Projected from a reference pathway through KEGG orthologs, so not all of it need apply to this organism.

Reaction sequence 1:
1. 5-Phospho-alpha-D-ribose 1-diphosphate + L-Glutamine => 5-Phosphoribosylamine. 5-Phosphoribosylamine + Diphosphate + L-Glutamate <=> L-Glutamine + 5-Phospho-alpha-D-ribose 1-diphosphate + H2O (R01072, EC 2.4.2.14). Catalysed by amidophosphoribosyltransferase: FPSM_00220.
2. 5-Phosphoribosylamine => 5'-Phosphoribosylglycinamide. ATP + 5-Phosphoribosylamine + Glycine <=> ADP + Orthophosphate + 5'-Phosphoribosylglycinamide (R04144, EC 6.3.4.13). Catalysed by phosphoribosylamine---glycine ligase: FPSM_02609.
3. 5'-Phosphoribosylglycinamide => 5'-Phosphoribosyl-N-formylglycinamide. 10-Formyltetrahydrofolate + 5'-Phosphoribosylglycinamide <=> Tetrahydrofolate + 5'-Phosphoribosyl-N-formylglycinamide (R04325, EC 2.1.2.2). Catalysed by phosphoribosylglycinamide formyltransferase 1: FPSM_00223. Alternatively: Formate + ATP + 5'-Phosphoribosylglycinamide <=> ADP + Orthophosphate + 5'-Phosphoribosyl-N-formylglycinamide (R06974, EC 6.3.1.21). Catalysed by phosphoribosylglycinamide formyltransferase 2: FPSM_00448.
4. 5'-Phosphoribosyl-N-formylglycinamide => 2-(Formamido)-N1-(5'-phosphoribosyl)acetamidine. ATP + 5'-Phosphoribosyl-N-formylglycinamide + L-Glutamine + H2O <=> ADP + Orthophosphate + 2-(Formamido)-N1-(5'-phosphoribosyl)acetamidine + L-Glutamate (R04463, EC 6.3.5.3). Catalysed by phosphoribosylformylglycinamidine synthase: FPSM_01626.
5. 2-(Formamido)-N1-(5'-phosphoribosyl)acetamidine => Aminoimidazole ribotide. ATP + 2-(Formamido)-N1-(5'-phosphoribosyl)acetamidine <=> ADP + Orthophosphate + Aminoimidazole ribotide (R04208, EC 6.3.3.1). Catalysed by phosphoribosylformylglycinamidine cyclo-ligase: FPSM_01636.
6. Aminoimidazole ribotide => 5-Carboxyamino-1-(5-phospho-D-ribosyl)imidazole. ATP + Aminoimidazole ribotide + HCO3- <=> ADP + Orthophosphate + 5-Carboxyamino-1-(5-phospho-D-ribosyl)imidazole (R07404, EC 6.3.4.18). Catalysed by 5-(carboxyamino)imidazole ribonucleotide synthase: FPSM_02275.
7. 5-Carboxyamino-1-(5-phospho-D-ribosyl)imidazole <=> 1-(5-Phospho-D-ribosyl)-5-amino-4-imidazolecarboxylate (R07405, EC 5.4.99.18). Catalysed by 5-(carboxyamino)imidazole ribonucleotide mutase: FPSM_02276.
8. 1-(5-Phospho-D-ribosyl)-5-amino-4-imidazolecarboxylate <=> 1-(5'-Phosphoribosyl)-5-amino-4-(N-succinocarboxamide)-imidazole. ATP + 1-(5-Phospho-D-ribosyl)-5-amino-4-imidazolecarboxylate + L-Aspartate <=> ADP + Orthophosphate + 1-(5'-Phosphoribosyl)-5-amino-4-(N-succinocarboxamide)-imidazole (R04591, EC 6.3.2.6). Catalysed by phosphoribosylaminoimidazole-succinocarboxamide synthase: FPSM_01993.
9. 1-(5'-Phosphoribosyl)-5-amino-4-(N-succinocarboxamide)-imidazole <=> 1-(5'-Phosphoribosyl)-5-amino-4-imidazolecarboxamide. 1-(5'-Phosphoribosyl)-5-amino-4-(N-succinocarboxamide)-imidazole <=> Fumarate + 1-(5'-Phosphoribosyl)-5-amino-4-imidazolecarboxamide (R04559, EC 4.3.2.2). Catalysed by adenylosuccinate lyase: FPSM_00997.
10. 1-(5'-Phosphoribosyl)-5-amino-4-imidazolecarboxamide => 1-(5'-Phosphoribosyl)-5-formamido-4-imidazolecarboxamide. 10-Formyltetrahydrofolate + 1-(5'-Phosphoribosyl)-5-amino-4-imidazolecarboxamide <=> Tetrahydrofolate + 1-(5'-Phosphoribosyl)-5-formamido-4-imidazolecarboxamide (R04560, EC 2.1.2.3). Catalysed by phosphoribosylaminoimidazolecarboxamide formyltransferase / IMP cyclohydrolase: FPSM_02545.
11. 1-(5'-Phosphoribosyl)-5-formamido-4-imidazolecarboxamide <=> IMP. IMP + H2O <=> 1-(5'-Phosphoribosyl)-5-formamido-4-imidazolecarboxamide (R01127, EC 3.5.4.10). Catalysed by phosphoribosylaminoimidazolecarboxamide formyltransferase / IMP cyclohydrolase: FPSM_02545.

Reaction sequence 2:
1. IMP => Xanthosine 5'-phosphate. IMP + NAD+ + H2O <=> Xanthosine 5'-phosphate + NADH + H+ (R01130, EC 1.1.1.205). Catalysed by IMP dehydrogenase: FPSM_00981.
2. Xanthosine 5'-phosphate => GMP. ATP + Xanthosine 5'-phosphate + Ammonia <=> AMP + Diphosphate + GMP (R01230, EC 6.3.5.2). Catalysed by GMP synthase (glutamine-hydrolysing): FPSM_00906. Alternatively: ATP + Xanthosine 5'-phosphate + L-Glutamine + H2O <=> AMP + Diphosphate + GMP + L-Glutamate (R01231, EC 6.3.5.2). Catalysed by GMP synthase (glutamine-hydrolysing): FPSM_00906.
3. GMP <=> GDP. ATP + GMP <=> ADP + GDP (R00332, EC 2.7.4.8). Catalysed by guanylate kinase: FPSM_00385.
4. GDP <=> GTP. ATP + GDP <=> ADP + GTP (R00330, EC 2.7.4.6). Catalysed by nucleoside-diphosphate kinase: FPSM_01878.

Reaction sequence 3:
1. IMP => N6-(1,2-Dicarboxyethyl)-AMP. GTP + IMP + L-Aspartate <=> GDP + Orthophosphate + N6-(1,2-Dicarboxyethyl)-AMP (R01135, EC 6.3.4.4). Catalysed by adenylosuccinate synthase: FPSM_00897.
2. N6-(1,2-Dicarboxyethyl)-AMP => AMP. N6-(1,2-Dicarboxyethyl)-AMP <=> Fumarate + AMP (R01083, EC 4.3.2.2). Catalysed by adenylosuccinate lyase: FPSM_00997.
3. AMP <=> ADP. ATP + AMP <=> 2 ADP (R00127, EC 2.7.4.3). Catalysed by adenylate kinase: FPSM_02272.
4. ADP <=> ATP. ATP + NDP <=> ADP + Nucleoside triphosphate (R00331, EC 2.7.4.6). Catalysed by nucleoside-diphosphate kinase: FPSM_01878.

Reaction sequence 4:
1. ADP => dADP. dADP + Thioredoxin disulfide + H2O <=> Thioredoxin + ADP (R02017, EC 1.17.4.1). Catalysed by ribonucleoside-diphosphate reductase alpha chain: FPSM_00502; ribonucleoside-diphosphate reductase beta chain: FPSM_00503.
2. dADP <=> dATP. ATP + dADP <=> ADP + dATP (R01137, EC 2.7.4.6). Catalysed by nucleoside-diphosphate kinase: FPSM_01878.
3. New starting compound: GDP => dGDP. dGDP + Thioredoxin disulfide + H2O <=> GDP + Thioredoxin (R02019, EC 1.17.4.1). Catalysed by ribonucleoside-diphosphate reductase alpha chain: FPSM_00502; ribonucleoside-diphosphate reductase beta chain: FPSM_00503.
4. dGDP <=> dGTP. ATP + dGDP <=> ADP + dGTP (R01857, EC 2.7.4.6). Catalysed by nucleoside-diphosphate kinase: FPSM_01878.
5. New starting compound: CDP => dCDP. dCDP + Thioredoxin disulfide + H2O <=> Thioredoxin + CDP (R02024, EC 1.17.4.1). Catalysed by ribonucleoside-diphosphate reductase alpha chain: FPSM_00502; ribonucleoside-diphosphate reductase beta chain: FPSM_00503.
6. dCDP => dCTP. ATP + dCDP <=> ADP + dCTP (R02326, EC 2.7.4.6). Catalysed by nucleoside-diphosphate kinase: FPSM_01878.
7. New starting compound: UDP => dUDP. dUDP + Thioredoxin disulfide + H2O <=> Thioredoxin + UDP (R02018, EC 1.17.4.1). Catalysed by ribonucleoside-diphosphate reductase alpha chain: FPSM_00502; ribonucleoside-diphosphate reductase beta chain: FPSM_00503.
8. dUDP => dUTP. ATP + dUDP <=> ADP + dUTP (R02331, EC 2.7.4.6). Catalysed by nucleoside-diphosphate kinase: FPSM_01878.

Reaction sequence 5 (genes listed for only part of it):
1. GMP => Guanosine. GMP + H2O <=> Guanosine + Orthophosphate (R01227, EC 3.1.3.5). Catalysed by 5'-nucleotidase: FPSM_00965; 5'/3'-nucleotidase: FPSM_02458.
2. Guanosine <=> Guanine. Guanosine + Orthophosphate <=> Guanine + alpha-D-Ribose 1-phosphate (R02147, EC 2.4.2.1). Catalysed by purine-nucleoside phosphorylase: FPSM_01938.
3. Guanine => Xanthine. Reaction R01676. No gene is listed for this step.
4. Xanthine => Urate. Reaction R02103 or R02107. No gene is listed for this step.

Further reactions:
IMP => Inosine. IMP + H2O <=> Inosine + Orthophosphate (R01126, EC 3.1.3.5). Catalysed by 5'-nucleotidase: FPSM_00965; 5'/3'-nucleotidase: FPSM_02458.
AMP => Adenosine. AMP + H2O <=> Adenosine + Orthophosphate (R00183, EC 3.1.3.5). Catalysed by 5'-nucleotidase: FPSM_00965; 5'/3'-nucleotidase: FPSM_02458.
Inosine <=> Hypoxanthine. Inosine + Orthophosphate <=> Hypoxanthine + alpha-D-Ribose 1-phosphate (R01863, EC 2.4.2.1). Catalysed by purine-nucleoside phosphorylase: FPSM_01938.
D-Ribose 5-phosphate => 5-Phospho-alpha-D-ribose 1-diphosphate. ATP + D-Ribose 5-phosphate <=> AMP + 5-Phospho-alpha-D-ribose 1-diphosphate (R01049, EC 2.7.6.1). Catalysed by ribose-phosphate pyrophosphokinase: FPSM_00156.
Adenine => Hypoxanthine. Adenine + H2O <=> Hypoxanthine + Ammonia (R01244, EC 3.5.4.2). Catalysed by adenine deaminase: FPSM_01458.
Hypoxanthine => IMP. IMP + Diphosphate <=> Hypoxanthine + 5-Phospho-alpha-D-ribose 1-diphosphate (R01132, EC 2.4.2.8). Catalysed by hypoxanthine phosphoribosyltransferase: FPSM_02273.
Adenine <=> Deoxyadenosine. Deoxyadenosine + Orthophosphate <=> Adenine + 2-Deoxy-D-ribose 1-phosphate (R02557, EC 2.4.2.1). Catalysed by purine-nucleoside phosphorylase: FPSM_01938.
Deoxyadenosine => dAMP. ATP + Deoxyadenosine <=> ADP + dAMP (R02089, EC 2.7.1.76). Catalysed by deoxyadenosine/deoxycytidine kinase: FPSM_00289.
dAMP <=> dADP. ATP + dAMP <=> ADP + dADP (R01547, EC 2.7.4.3). Catalysed by adenylate kinase: FPSM_02272.
dAMP <=> Deoxyadenosine. dAMP + H2O <=> Deoxyadenosine + Orthophosphate (R02088, EC 3.1.3.5). Catalysed by 5'-nucleotidase: FPSM_00965; 5'/3'-nucleotidase: FPSM_02458.
Deoxyinosine <=> Hypoxanthine. Deoxyinosine + Orthophosphate <=> Hypoxanthine + 2-Deoxy-D-ribose 1-phosphate (R02748, EC 2.4.2.1). Catalysed by purine-nucleoside phosphorylase: FPSM_01938.
Adenosine <=> Adenine. Adenosine + Orthophosphate <=> Adenine + alpha-D-Ribose 1-phosphate (R01561, EC 2.4.2.1). Catalysed by purine-nucleoside phosphorylase: FPSM_01938.
Xanthine => Xanthosine 5'-phosphate. Xanthosine 5'-phosphate + Diphosphate <=> Xanthine + 5-Phospho-alpha-D-ribose 1-diphosphate (R02142, EC 2.4.2.8). Catalysed by hypoxanthine phosphoribosyltransferase: FPSM_02273.
Xanthosine 5'-phosphate => Xanthosine. Xanthosine 5'-phosphate + H2O <=> Xanthosine + Orthophosphate (R02719, EC 3.1.3.5). Catalysed by 5'-nucleotidase: FPSM_00965; 5'/3'-nucleotidase: FPSM_02458.
Xanthosine <=> Xanthine. Xanthosine + Orthophosphate <=> Xanthine + alpha-D-Ribose 1-phosphate (R02297, EC 2.4.2.1). Catalysed by purine-nucleoside phosphorylase: FPSM_01938.
Guanine => GMP. GMP + Diphosphate <=> Guanine + 5-Phospho-alpha-D-ribose 1-diphosphate (R01229, EC 2.4.2.8). Catalysed by hypoxanthine phosphoribosyltransferase: FPSM_02273.
dGTP => dGMP. dGTP + H2O <=> dGMP + Diphosphate (R01855, EC 3.6.1.-). Catalysed by XTP/dITP diphosphohydrolase: FPSM_00982.
dGMP <=> Deoxyguanosine. dGMP + H2O <=> Deoxyguanosine + Orthophosphate (R01968, EC 3.1.3.5). Catalysed by 5'-nucleotidase: FPSM_00965; 5'/3'-nucleotidase: FPSM_02458.
dGMP <=> dGDP. ATP + dGMP <=> ADP + dGDP (R02090, EC 2.7.4.8). Catalysed by guanylate kinase: FPSM_00385.
N6-Succino-2-amino-2'-deoxyadenylate => dZMP. N6-Succino-2-amino-2'-deoxyadenylate <=> dZMP + Fumarate (R12851, EC 4.3.2.2). Catalysed by adenylosuccinate lyase: FPSM_00997.
dZMP => dZDP. dZMP + ATP <=> dZDP + ADP (R12852, EC 2.7.4.8). Catalysed by guanylate kinase: FPSM_00385.
dZDP => dZTP. dZDP + ATP <=> dZTP + ADP (R12853, EC 2.7.4.6). Catalysed by nucleoside-diphosphate kinase: FPSM_01878.
Deoxyguanosine <=> Guanine. Deoxyguanosine + Orthophosphate <=> Guanine + 2-Deoxy-D-ribose 1-phosphate (R01969, EC 2.4.2.1). Catalysed by purine-nucleoside phosphorylase: FPSM_01938.
dGTP => Deoxyguanosine. dGTP + H2O <=> Deoxyguanosine + Triphosphate (R01856, EC 3.1.5.1). Catalysed by dGTPase: FPSM_00316.
GTP => Guanosine 3'-diphosphate 5'-triphosphate. ATP + GTP <=> AMP + Guanosine 3'-diphosphate 5'-triphosphate (R00429, EC 2.7.6.5). Catalysed by GTP diphosphokinase / guanosine-3',5'-bis(diphosphate) 3'-diphosphatase: FPSM_00934.
Guanosine 3'-diphosphate 5'-triphosphate <=> Guanosine 3',5'-bis(diphosphate). Guanosine 3'-diphosphate 5'-triphosphate + H2O <=> Guanosine 3',5'-bis(diphosphate) + Orthophosphate (R03409, EC 3.6.1.11, 3.6.1.40). Catalysed by exopolyphosphatase / guanosine-5'-triphosphate,3'-diphosphate pyrophosphatase: FPSM_01368.
Guanosine 3',5'-bis(diphosphate) <=> GDP. Guanosine 3',5'-bis(diphosphate) + H2O <=> GDP + Diphosphate (R00336, EC 3.1.7.2). Catalysed by GTP diphosphokinase / guanosine-3',5'-bis(diphosphate) 3'-diphosphatase: FPSM_00934.
IDP <=> ITP. ATP + IDP <=> ADP + ITP (R00722, EC 2.7.4.6). Catalysed by nucleoside-diphosphate kinase: FPSM_01878.
ITP => IMP. ITP + H2O <=> IMP + Diphosphate (R00720, EC 3.6.1.66). Catalysed by XTP/dITP diphosphohydrolase: FPSM_00982.
alpha-D-Ribose 1-phosphate <=> D-Ribose 5-phosphate (R01057, EC 5.4.2.2). Catalysed by phosphoglucomutase: FPSM_02050.
XTP => Xanthosine 5'-phosphate. XTP + H2O <=> Xanthosine 5'-phosphate + Diphosphate (R02720, EC 3.6.1.66). Catalysed by XTP/dITP diphosphohydrolase: FPSM_00982.
dIDP <=> dITP. ATP + dIDP <=> ADP + dITP (R03530, EC 2.7.4.6). Catalysed by nucleoside-diphosphate kinase: FPSM_01878.
dITP => 2'-Deoxyinosine 5'-phosphate. dITP + H2O <=> 2'-Deoxyinosine 5'-phosphate + Diphosphate (R03531, EC 3.6.1.66). Catalysed by XTP/dITP diphosphohydrolase: FPSM_00982.
3'-AMP => Adenosine. 3'-AMP + H2O <=> Adenosine + Orthophosphate (R01562, EC 3.1.3.6). Catalysed by 5'/3'-nucleotidase: FPSM_02458.
Guanosine 3'-phosphate => Guanosine. Guanosine 3'-phosphate + H2O <=> Guanosine + Orthophosphate (R02148, EC 3.1.3.6). Catalysed by 5'/3'-nucleotidase: FPSM_02458.

Compounds on the reference map, across all species:
ATP; ADP; CO2; Ammonia; AMP; GDP; Glycine; DNA; GTP; RNA; Glyoxylate; 3'-Phosphoadenylyl sulfate; Adenosine 3',5'-bisphosphate; Sulfate; L-Glutamine; ITP; Urea; IDP; D-Ribose 5-phosphate; 5-Phospho-alpha-D-ribose 1-diphosphate; IMP; dATP; GMP; Adenine; Carbamoyl phosphate; dADP; Oxalate; Adenosine; Adenylyl sulfate; Guanine; Hypoxanthine; dGTP; HCO3-; Inosine; ADP-ribose; Deoxyguanosine; dAMP; dGDP; dGMP; Urate; Xanthine; Guanosine; Allantoate; Deoxyadenosine; 3',5'-Cyclic AMP; (S)-Ureidoglycolate; alpha-D-Ribose 1-phosphate; Xanthosine 5'-phosphate; XTP; Oxalureate; 3',5'-Cyclic GMP; Guanosine 3',5'-bis(diphosphate); P1,P4-Bis(5'-adenosyl)tetraphosphate; P1,P4-Bis(5'-guanosyl) tetraphosphate; dIDP; dITP; 3'-AMP; Oxamate; Xanthosine; (S)-Ureidoglycine; (R)(-)-Allantoin; (S)-Allantoin; 2',3'-Cyclic AMP; N-Formiminoglycine; 5-Phosphoribosylamine; Aminoimidazole ribotide; Adenosine tetraphosphate; Inosine 5'-tetraphosphate; N6-(1,2-Dicarboxyethyl)-AMP; 5'-Phosphoribosylglycinamide; 5-Amino-4-imidazolecarboxyamide; 5'-Phosphoribosyl-N-formylglycinamide; P1,P4-Bis(5'-xanthosyl) tetraphosphate; Guanosine 3'-diphosphate 5'-triphosphate; 2-(Formamido)-N1-(5'-phosphoribosyl)acetamidine; 1-(5'-Phosphoribosyl)-5-amino-4-imidazolecarboxamide; 1-(5'-Phosphoribosyl)-5-formamido-4-imidazolecarboxamide; 1-(5-Phospho-D-ribosyl)-5-amino-4-imidazolecarboxylate; 1-(5'-Phosphoribosyl)-5-amino-4-(N-succinocarboxamide)-imidazole; 5-Aminoimidazole; Deoxyinosine; Urate-3-ribonucleoside; 5-Ureido-4-imidazole carboxylate; 5-Amino-4-imidazole carboxylate; Acetyl adenylate; Guanosine 3'-phosphate; 2',3'-Cyclic GMP; Imidazolone; 2'-Deoxyinosine 5'-phosphate; P1,P3-Bis(5'-adenosyl) triphosphate; 5'-Benzoylphosphoadenosine; 5'-Butyrylphosphoinosine; 5-Hydroxyisourate; 5-Hydroxy-2-oxo-4-ureido-2,5-dihydro-1H-imidazole-5-carboxylate; 5-Carboxyamino-1-(5-phospho-D-ribosyl)imidazole; N6-Succino-2-amino-2'-deoxyadenylate; dZMP; dZDP; dZTP; 8-Hydroxyadenine; 2,8-Dihydroxyadenine

The pathway described above: Purine metabolism - Flavobacterium psychrophilum CSF259-93
KEGG pathway fpc00230
Class: Metabolism > Nucleotide metabolism

Modules complete in this genome:
De novo purine biosynthesis, PRPP + glutamine => IMP (M00048)
Adenine ribonucleotide biosynthesis, IMP => ADP,ATP (M00049)
Guanine ribonucleotide biosynthesis, IMP => GDP,GTP (M00050)
Deoxyribonucleotide biosynthesis, ADP/GDP/CDP/UDP => dATP/dGTP/dCTP/dUTP (M00053)
PRPP biosynthesis, ribose-5P => PRPP (M00005)

Related pathways:
Pentose phosphate pathway; Arginine biosynthesis; Alanine, aspartate and glutamate metabolism; Glycine, serine and threonine metabolism; Histidine metabolism; Glyoxylate and dicarboxylate metabolism; Thiamine metabolism; Riboflavin metabolism; Folate biosynthesis
